# Phaeobacter inhibens M627

Carbohydrate-active enzymes of this genome, by CAZy family (locus or protein name [GenBank protein]).
Taxonomy ID: 221822
Lineage: cellular organisms; Bacteria; Pseudomonadati; Pseudomonadota; Alphaproteobacteria; Rhodobacterales; Roseobacteraceae; Phaeobacter
Glycoside Hydrolases (GH) in 24 proteins; GlycosylTransferases (GT) in 51 proteins; Carbohydrate Esterases (CE) in 5 proteins; Carbohydrate-Binding Modules (CBM) in 4 proteins

GH1
  K4F88_03995 [UWR61514.1]
GH3
  K4F88_05655 (NagZ) [UWR61829.1]
GH13
  K4F88_04020 [UWR61519.1]
GH16
  K4F88_18445 [UWR62728.1]
GH18+CE4+GT2
  K4F88_00735 [UWR60898.1]
GH23
  K4F88_07155 [UWR62100.1]
  K4F88_02890 [UWR61302.1]
  K4F88_13975 [UWR62512.1]
  K4F88_09035 [UWR59096.1]
  K4F88_19245 [UWR62811.1]
GH25
  K4F88_14490 [UWR60109.1]
GH36
  K4F88_03765 [UWR61470.1]
GH42
  K4F88_03735 [UWR61464.1]
GH102
  K4F88_17370 [UWR60640.1]
GH103
  K4F88_18075 [UWR62657.1]
  K4F88_15680 [UWR60331.1]
  K4F88_18135 [UWR62668.1]
  K4F88_06340 [UWR61955.1]
  K4F88_17985 [UWR60754.1]
GH108
  K4F88_08590 [UWR62368.1]
GH186
  K4F88_06245 [UWR61937.1]
GH188
  K4F88_06620 [UWR62010.1]
GHnc
  K4F88_17615 [UWR62543.1]
  K4F88_16435 [UWR60463.1]
GT1
  K4F88_01985 [UWR61130.1]
  K4F88_02005 [UWR61134.1]
GT2
  K4F88_00975 [UWR60940.1]
  K4F88_18410 [UWR62721.1]
  K4F88_08335 [UWR62320.1]
  K4F88_03130 [UWR61347.1]
  K4F88_18430 [UWR62725.1]
  K4F88_19645 [UWR62835.1]
  K4F88_18405 [UWR62752.1]
  K4F88_06240 (MdoH) [UWR61936.1]
  K4F88_02500 [UWR61226.1]
  K4F88_02480 [UWR61222.1]
  K4F88_18435 [UWR62726.1]
  K4F88_19615 [UWR62830.1]
  K4F88_02505 [UWR61227.1]
  K4F88_02345 [UWR61196.1]
  K4F88_02455 [UWR61217.1]
GT4
  K4F88_19610 [UWR62829.1]
  K4F88_02450 [UWR61216.1]
  K4F88_19455 [UWR62846.1]
  K4F88_01995 (fragment) [UWR61132.1]
  K4F88_05155 [UWR61735.1]
  K4F88_02000 [UWR61133.1]
GT11
  K4F88_16310 [UWR60439.1]
GT14
  K4F88_14260 [UWR60064.1]
  K4F88_17735 [UWR60708.1]
GT19
  K4F88_07250 (LpxB) [UWR62119.1]
GT25
  K4F88_16285 [UWR60434.1]
GT26
  K4F88_02495 [UWR61225.1]
GT28
  K4F88_04875 [UWR61679.1]
GT30
  K4F88_05160 [UWR61736.1]
  K4F88_16530 [UWR60482.1]
GT32+GTnc
  K4F88_11050 [UWR59472.1]
GT41
  K4F88_08730 [UWR62469.1]
GT51
  K4F88_09840 [UWR59250.1]
  K4F88_00435 (PbpC) [UWR60838.1]
  K4F88_17815 (MtgA) [UWR60721.1]
  K4F88_14195 [UWR60051.1]
GT107+GT107
  K4F88_04520 [UWR61613.1]
GT119
  K4F88_12805 (RodA) [UWR59786.1]
  K4F88_04870 (FtsW) [UWR61678.1]
GTnc
  K4F88_18400 [UWR62720.1]
  K4F88_05540 [UWR61809.1]
  K4F88_16995 [UWR60567.1]
  K4F88_05975 [UWR61884.1]
  K4F88_18660 [UWR62756.1]
  K4F88_11055 [UWR59473.1]
  K4F88_11805 [UWR59613.1]
  K4F88_17730 [UWR60707.1]
CE4
  K4F88_02540 (PuuE) [UWR61234.1]
CE9
  K4F88_13475 (NagA) [UWR59916.1]
  K4F88_10355 (fragment) [UWR59342.1]
CE11
  K4F88_04920 (LpxC) [UWR61688.1]
CBM50
  K4F88_00175 [UWR60793.1]
  K4F88_09355 [UWR59155.1]
  K4F88_00170 [UWR60792.1]
CBM50+CBM50
  K4F88_05445 [UWR61792.1]